A KEGG organism pathway
Organism: Staphylococcus felis (Prokaryotes > Bacteria > Bacilli > Staphylococcus)
Derived from the reference map by orthology, which does not show that the pathway is active here.
Only part of this genome's gene assignments is listed here.

[Reaction sequence 1 (genes listed for only part of it)]
Step 1: CO2 + D-Ribulose 1,5-bisphosphate => 3-Phospho-D-glycerate. Reaction R00024.
Step 2: 3-Phospho-D-glycerate => 3-Phospho-D-glyceroyl phosphate. ATP + 3-Phospho-D-glycerate <=> ADP + 3-Phospho-D-glyceroyl phosphate (R01512, EC 2.7.2.3). Catalysed by phosphoglycerate kinase: pgk (C7J90_00750).
Step 3: 3-Phospho-D-glyceroyl phosphate => D-Glyceraldehyde 3-phosphate. D-Glyceraldehyde 3-phosphate + Orthophosphate + NAD+ <=> 3-Phospho-D-glyceroyl phosphate + NADH + H+ (R01061, EC 1.2.1.12, 1.2.1.59). Catalysed by glyceraldehyde 3-phosphate dehydrogenase (phosphorylating): gap (C7J90_00755); glyceraldehyde-3-phosphate dehydrogenase (NAD(P)+) (phosphorylating): C7J90_09985. Alternatively: D-Glyceraldehyde 3-phosphate + Orthophosphate + NADP+ <=> 3-Phospho-D-glyceroyl phosphate + NADPH + H+ (R01063, EC 1.2.1.59). Catalysed by glyceraldehyde-3-phosphate dehydrogenase (NAD(P)+) (phosphorylating): C7J90_09985.
Step 4: D-Glyceraldehyde 3-phosphate <=> Glycerone phosphate (R01015, EC 5.3.1.1). Catalysed by triosephosphate isomerase (TIM): C7J90_00745.
Step 5: D-Glyceraldehyde 3-phosphate + Glycerone phosphate => D-Fructose 1,6-bisphosphate. D-Fructose 1,6-bisphosphate <=> Glycerone phosphate + D-Glyceraldehyde 3-phosphate (R01068, EC 4.1.2.13). Catalysed by fructose-bisphosphate aldolase, class I: C7J90_04085; fructose-bisphosphate aldolase, class II: fba (C7J90_00300).
Step 6: D-Fructose 1,6-bisphosphate => D-Fructose 6-phosphate. D-Fructose 1,6-bisphosphate + H2O <=> D-Fructose 6-phosphate + Orthophosphate (R00762, EC 3.1.3.11). Catalysed by fructose-1,6-bisphosphatase III: C7J90_04875.
Step 7: D-Fructose 6-phosphate + D-Glyceraldehyde 3-phosphate <=> D-Erythrose 4-phosphate + D-Xylulose 5-phosphate (R01067, EC 2.2.1.1). Catalysed by transketolase: tkt (C7J90_08485).
Step 8: D-Erythrose 4-phosphate + Glycerone phosphate => Sedoheptulose 1,7-bisphosphate. Sedoheptulose 1,7-bisphosphate <=> Glycerone phosphate + D-Erythrose 4-phosphate (R01829, EC 4.1.2.13). Catalysed by fructose-bisphosphate aldolase, class I: C7J90_04085; fructose-bisphosphate aldolase, class II: fba.
Step 9: From the product of step 7: D-Erythrose 4-phosphate + D-Fructose 6-phosphate => Sedoheptulose 7-phosphate + D-Glyceraldehyde 3-phosphate. Sedoheptulose 7-phosphate + D-Glyceraldehyde 3-phosphate <=> D-Erythrose 4-phosphate + D-Fructose 6-phosphate (R08575, EC 2.2.1.2). Catalysed by transaldolase: C7J90_10415.
Step 10: From the product of step 8: Sedoheptulose 1,7-bisphosphate => Sedoheptulose 7-phosphate. Reaction R01845.
Step 11: Sedoheptulose 7-phosphate + D-Glyceraldehyde 3-phosphate <=> D-Ribose 5-phosphate + D-Xylulose 5-phosphate (R01641, EC 2.2.1.1). Catalysed by transketolase: tkt.
Step 12: D-Ribose 5-phosphate <=> D-Ribulose 5-phosphate (R01056, EC 5.3.1.6). Catalysed by ribose 5-phosphate isomerase A: C7J90_05440.
Step 13: From the product of step 11: D-Xylulose 5-phosphate => D-Ribulose 5-phosphate. D-Ribulose 5-phosphate <=> D-Xylulose 5-phosphate (R01529, EC 5.1.3.1). Catalysed by ribulose-phosphate 3-epimerase: C7J90_07875.
Step 14: D-Ribulose 5-phosphate => D-Ribulose 1,5-bisphosphate. Reaction R01523.

[Further reactions]
* Oxaloacetate => (S)-Malate. (S)-Malate + NAD+ <=> Oxaloacetate + NADH + H+ (R00342, EC 1.1.1.37). Catalysed by malate dehydrogenase: mdh (C7J90_01265).
* Pyruvate => Phosphoenolpyruvate. ATP + Pyruvate + Orthophosphate <=> AMP + Phosphoenolpyruvate + Diphosphate (R00206, EC 2.7.9.1). Catalysed by pyruvate, orthophosphate dikinase: C7J90_02500.
* Oxaloacetate => Phosphoenolpyruvate. ATP + Oxaloacetate <=> ADP + Phosphoenolpyruvate + CO2 (R00341, EC 4.1.1.49). Catalysed by phosphoenolpyruvate carboxykinase (ATP): pckA (C7J90_10450).

This pathway is Carbon fixation in photosynthetic organisms - Staphylococcus felis.
KEGG pathway sfq00710
Class: Metabolism > Energy metabolism
